EMBL GEMs Cystobacter fuscus DSM 2262: Sulfur metabolism
Organism: Cystobacter fuscus DSM 2262
6 reactions and 6 genes.
The model file names no subsystems; reactions are grouped by the subsystem or pathway that their identifiers have in BiGG, VMH, KEGG or MetaCyc, so a group may be only a fragment of its pathway.

1. Adenosine 5'-phosphosulfate reductase;, EC 1.8.4.10
   Adenosine 5'-phosphosulfate + Reduced thioredoxin => AMP + 2 H+ + Sulfite + Oxidized thioredoxin  (cytosol)
   Genes: WP_002628342.1

2. Sulfite reductase (NADPH2), EC 1.8.1.2
   5 H+ + 3 NADPH + Sulfite => 3 H2O + Hydrogen sulfide + 3 NADP+  (cytosol)
   Genes: WP_002628348.1 and WP_043435068.1

3. Thiosulfate Reductase, EC 2.8.1.3
   2 Reduced glutathione + Thiosulfate <=> Oxidized glutathione + Hydrogen sulfide + Sulfite  (cytosol)

4. FMNH2 dependent monooxygenase
   Reduced FMN + O2 + Taurine => Aminoacetaldehyde + FMN + H+ + H2O + Sulfite  (cytosol)
   Genes: WP_002620762.1

5. Aminoacetaldehyde oxidation
   Aminoacetaldehyde + H2O + NAD+ => Glycine + 2 H+ + NADH  (cytosol)
   Genes: WP_002624491.1 or WP_002631376.1

6. Metanesulfonate reductase  NADPH2, EC 1.8.2.2
   3 H2O + 3 NADP+ + Methanethiol <=> 4 H+ + Methanesulfonate + 3 NADPH  (cytosol)

Genes: WP_002624491.1, WP_002631376.1, WP_002628342.1, WP_002620762.1, WP_002628348.1, WP_043435068.1